Pathway: Bacterial invasion of epithelial cells - Pituophis catenifer annectens (San Diego gophersnake)
KEGG pathway pcae05100
Organism: Pituophis catenifer annectens (San Diego gophersnake) (Eukaryotes > Animals > Reptiles > Squamata)
Derived from the reference map by orthology, which does not show that the pathway is active here.
Class: Human Diseases > Infectious disease: bacterial

Many pathogenic bacteria can invade phagocytic and non-phagocytic cells and colonize them intracellularly, then become disseminated to other cells. Invasive bacteria induce their own uptake by non-phagocytic host cells (e.g. epithelial cells) using two mechanisms referred to as zipper model and trigger model. Listeria, Staphylococcus, Streptococcus, and Yersinia are examples of bacteria that enter using the zipper model. These bacteria express proteins on their surfaces that interact with cellular receptors, initiating signalling cascades that result in close apposition of the cellular membrane around the entering bacteria. Shigella and Salmonella are the examples of bacteria entering cells using the trigger model. These bacteria use type III secretion systems to inject protein effectors that interact with the actin cytoskeleton.

## Interactions and regulation (reference wiring, genes placed by orthology)
- 139323693 [CDH1] activates 139317547 [CTNNB1].
- 139317547 [CTNNB1] is linked to CTNNA1/CTNNA3/CTNNA2 and ARHGAP10 (relation type not given).
- ARHGAP10 activates ACTG1 group (ACTG1, ACTB, 139324148 [ACTB_G1], 139324157 [ACTB_G1], 139324158 [ACTB_G1]).
- CBLC/CBL ubiquitinates MET.
- MET phosphorylates GAB1.
- GAB1 activates PIK3R1 group (PIK3R1, PIK3R3, PIK3R2, PIK3CA, PIK3CB, PIK3CD, 139324886 [PIK3CA_B_D]) and CRKL/CRK.
- PIK3R1 group activates CDC42.
- CDC42 activates WASL.
- WASL activates ACTR2 group (ACTR2, ACTR3, ARPC5, ARPC5L, ARPC4, ARPC3, ARPC1B, ARPC1A, ARPC2).
- ACTR2 group activates ACTG1 group.
- CRKL/CRK activates DOCK1.
- DOCK1 activates RAC1.
- RAC1 activates WASF1/WASF2.
- WASF1/WASF2 activates ACTR2 group.
- SRC activates CTTN and PTK2.
- CTTN activates DNM1/DNM2.
- PTK2 activates BCAR1.
- BCAR1 phosphorylates PXN.
- PXN activates ACTG1 group.
- FN1 activates ITGA5.
- ITGA5 activates ILK.
- ILK phosphorylates PXN.
- ARHGEF26 activates RHOG/139322594 [RHOG].
- RHOG/139322594 [RHOG] activates ELMO2/ELMO3.
- ELMO2/ELMO3 activates DOCK1.
- RHOA/139312876 [RHOA] activates ACTG1 group.
- VCL activates ACTG1 group.

## Genes
- PIK3CA (139317859): phosphatidylinositol-4,5-bisphosphate 3-kinase catalytic subunit alpha/beta/delta [K00922; EC 2.7.1.153]
- PIK3CB (139318594): phosphatidylinositol-4,5-bisphosphate 3-kinase catalytic subunit alpha/beta/delta [K00922; EC 2.7.1.153]
- 139324886: phosphatidylinositol-4,5-bisphosphate 3-kinase catalytic subunit alpha/beta/delta [K00922; EC 2.7.1.153]
- PIK3CD (139325942): phosphatidylinositol-4,5-bisphosphate 3-kinase catalytic subunit alpha/beta/delta [K00922; EC 2.7.1.153]
- DNM1 (139325704): (RefSeq) dynamin-1 [K01528; EC 3.6.5.5]
- 139317547: catenin beta 1 [K02105]
- PIK3R1 (139313302): phosphoinositide-3-kinase regulatory subunit alpha/beta/delta [K02649]
- PIK3R3 (139314074): phosphoinositide-3-kinase regulatory subunit alpha/beta/delta [K02649]
- PIK3R2 (139316574): phosphoinositide-3-kinase regulatory subunit alpha/beta/delta [K02649]
- RAC1 (139325472): (RefSeq) ras-related C3 botulinum toxin substrate 1 isoform X1 [K04392]
- CDC42 (139326110): (RefSeq) cell division control protein 42 homolog isoform X1 [K04393]
- CRKL (139322309): C-crk adapter molecule crk [K04438]
- CRK (139326528): C-crk adapter molecule crk [K04438]
- RHOA (139312369): (RefSeq) transforming protein RhoA [K04513]
- 139312876: transforming protein RhoA-like [K04513]
- CLTA (139313126): (RefSeq) clathrin light chain A isoform X1 [K04644]
- CLTB (139312408): clathrin light chain B [K04645]
- CLTC (139308472): (RefSeq) clathrin heavy chain 1 isoform X1 [K04646]
- CLTCL1 (139322269): (RefSeq) clathrin heavy chain 2 isoform X1 [K04646]
- CBLC (139321327): E3 ubiquitin-protein ligase CBL [K04707; EC 2.3.2.27]
- CBL (139323239): E3 ubiquitin-protein ligase CBL [K04707; EC 2.3.2.27]
- MET (139319020): (RefSeq) hepatocyte growth factor receptor [K05099; EC 2.7.10.1]
- 139323693: B-cadherin-like [K05689]
- CTNNA1 (139308994): catenin alpha [K05691]
- CTNNA3 (139318407): catenin alpha [K05691]
- CTNNA2 (139320040): catenin alpha [K05691]
- ACTG1 (139312694): (RefSeq) actin, cytoplasmic 2 [K05692]
- 139324148: actin, cytoplasmic type 5-like [K05692]
- 139324157: actin-87E-like isoform X1 [K05692]
- 139324158: actin-87E-like isoform X1 [K05692]
- ACTB (139325348): (RefSeq) actin, cytoplasmic 1 [K05692]
- VCL (139318130): (RefSeq) vinculin isoform X1 [K05700]
- SRC (139314379): (RefSeq) proto-oncogene tyrosine-protein kinase Src [K05704; EC 2.7.10.2]
- FN1 (139309078): (RefSeq) fibronectin isoform X1 [K05717]
- PTK2 (139314612): (RefSeq) focal adhesion kinase 1 isoform X1 [K05725; EC 2.7.10.2]
- BCAR1 (139323486): breast cancer anti-estrogen resistance 1 [K05726]
- WASF2 (139320869): WAS protein family, member 2 [K05748]
- WASF1 (139323860): WAS protein family, member 1 [K05753]
- ARPC5 (139313810): actin related protein 2/3 complex, subunit 5 [K05754]
- ARPC5L (139326734): actin related protein 2/3 complex, subunit 5 [K05754]
- ARPC4 (139312185): actin related protein 2/3 complex, subunit 4 [K05755]
- ARPC3 (139321729): actin related protein 2/3 complex, subunit 3 [K05756]
- ARPC1B (139325082): actin related protein 2/3 complex, subunit 1A/1B [K05757]
- ARPC1A (139325532): actin related protein 2/3 complex, subunit 1A/1B [K05757]
- ARPC2 (139323671): actin related protein 2/3 complex, subunit 2 [K05758]
- PXN (139322034): paxillin [K05760]
- CTTN (139310997): cortactin [K06106]
- ILK (139316397): (RefSeq) scaffold protein ILK [K06272; EC 2.7.11.1]
- CAV1 (139319091): caveolin 1 [K06278]
- SHC1 (139321553): SHC-transforming protein 1 [K06279]
- ITGA5 (139310770): (RefSeq) integrin alpha-5 [K06484]
- RHOG (139317176): (RefSeq) rho-related GTP-binding protein RhoG [K07863]
- 139322594: rho-related GTP-binding protein RhoG-like [K07863]
- GAB1 (139320113): GRB2-associated-binding protein 1 [K09593]
- 139312935: caveolin 2 [K12958]
- CAV2 (139319194): caveolin 2 [K12958]
- 139312937: caveolin 3 [K12959]
- DOCK1 (139318500): dedicator of cytokinesis protein 1 [K13708]
- MAD2L2 (139325987): (RefSeq) mitotic spindle assembly checkpoint protein MAD2B [K13728]
- ARHGAP10 (139320668): Rho GTPase-activating protein 10 [K13736]
- CD2AP (139327045): (RefSeq) CD2-associated protein [K13738]
- ARHGEF26 (139318833): Rho guanine nucleotide exchange factor 26 [K13744]
- SEPTIN9 (139312595): (RefSeq) septin-9 isoform X1 [K16938]
- SEPTIN3 (139319985): (RefSeq) neuronal-specific septin-3 [K16938]
- SEPTIN8 (139312489): (RefSeq) septin-8 isoform X1 [K16939]
- SEPTIN11 (139320397): (RefSeq) septin-11 isoform X1 [K16939]
- SEPTIN6 (139322552): (RefSeq) septin-6 isoform X1 [K16939]
- SEPTIN2 (139318781): (RefSeq) septin-2 isoform X1 [K16942]
- 139322281: septin-2 [K16942]
- ACTR2 (139309018): (RefSeq) actin-related protein 2 [K17260]
- SHC2 (139308358): SHC-transforming protein 2 [K17447]
- SHC3 (139311265): SHC-transforming protein 3 [K17448]
- SHC4 (139324032): SHC-transforming protein 4 [K17449]
- ACTR3 (139320092): (RefSeq) actin-related protein 3 [K18584]
- ELMO2 (139315539): engulfment and cell motility protein 2 [K18985]
- ELMO3 (139323371): engulfment and cell motility protein 3 [K19241]
- DNM2 (139313016): dynamin 2 [K23484; EC 3.6.5.5]
- WASL (139319332): neural Wiskott-Aldrich syndrome protein [K23612]
